Organism: Xenorhabdus szentirmaii DSM 16338. Proteins placed by automatic annotation (unreviewed entries).

Sub-pathway: (4-hydroxyphenyl)pyruvate from prephenate (NAD(+) route)
Step 1 of 1: prephenate dehydrogenase (EC 1.3.1.12); chorismate mutase (EC 5.4.99.5). Genes: tyrA (XSR1_140014, W1IUM8)
  prephenate + NAD(+) = 3-(4-hydroxyphenyl)pyruvate + CO2 + NADH [RHEA:13869]
  chorismate = prephenate [RHEA:13897]

Pathway: L-tyrosine biosynthesis (amino-acid biosynthesis) in Xenorhabdus szentirmaii DSM 16338.
